AGORA2 Bacillus cereus Rock1 3: Arginine and proline metabolism
Organism: Bacillus cereus Rock1 3
50 reactions and 87 genes.

reaction | equation | compartment | EC | gene rule | PMID
5-deoxyadenosine nuclosidase | 5-Deoxyadenosine + H2O -> 5-deoxyribose + Adenine | cytosol | - | - | -
acetylornithine transaminase | N(2)-acetyl-L-ornithine + 2-Oxoglutarate <-> 2-acetamido-5-oxopentanoate + L-glutamate | cytosol | 2.6.1.11 | 526981.3.4476_7.peg | -
glutamate 5-kinase | ATP + L-glutamate -> ADP + L-Glutamate 5-phosphate | cytosol | 2.7.2.11 | 526981.3.3352.peg | -
Glutamate-5-semialdehyde dehydrogenase, reversible | L-Glutamate 5-phosphate + H+ + NADPH <-> L-Glutamate 5-semialdehyde + NADP+ + phosphate | cytosol | 1.2.1.41 | 526981.3.3353.peg | -
ornithine transacetylase | N(2)-acetyl-L-ornithine + L-glutamate <-> N-acetyl-L-glutamate(2-) + Ornithine | cytosol | 2.3.1.35 | 526981.3.2533_17.peg | -
acetylglutamate kinase | N-acetyl-L-glutamate(2-) + ATP -> N-acetyl-L-gamma-glutamyl phosphate(3-) + ADP | cytosol | 2.7.2.8 | 526981.3.4475_19_1.peg | -
L-Arginine:glycine amidinotransferase | 4-Aminobutanoate + L-arginine <-> 4-Guanidinobutanoate + Ornithine | cytosol | - | BCERE0017_RS15170 or BCERE0017_RS02425 | -
4-Guanidinobutanoate amidinohydrolase | 4-Guanidinobutanoate + H2O <-> 4-Aminobutanoate + Urea | cytosol | - | BCERE0017_RS21315 | -
ornithine cyclodeaminase | Ornithine -> Ammonium + L-proline | cytosol | 4.3.1.12 | 526981.3.1132.peg | -
L-ProlineNADP+ 5-oxidoreductase | NADP+ + L-proline <-> 1-Pyrroline-5-carboxylate + 2 H+ + NADPH | cytosol | 1.5.1.2 | (BCERE0017_RS00930 or WP_000027277.1 or BCERE0017_RS14025 or BCERE0017_RS28740 or BCERE0017_RS19465 or WP_001041296.1 or WP_001041315.1 or proC) or BCERE0017_RS20435 | -
L-Proline,2-oxoglutarate:oxygen oxidoreductase (4-hydroxylating) | 2-Oxoglutarate + O2 + L-proline -> trans-4-hydroxy-L-proline + CO2 + Succinate | cytosol | 1.14.11.2 | BCERE0017_RS19950 | -
trans-4-Hydroxy-L-proline 2-epimerase | trans-4-hydroxy-L-proline <-> cis-4-Hydroxy-D-proline | cytosol | 5.1.1.8 | BCERE0017_RS12830 | -
cis-4-Hydroxy-D-proline:oxygen oxidoreductase (deaminating) | cis-4-Hydroxy-D-proline + O2 -> 1-Pyrroline-4-hydroxy-2-carboxylate + Hydrogen peroxide + H+ | cytosol | 1.4.3.3 | BCERE0017_RS12825 | -
1-Pyrroline-4-hydroxy-2-carboxylate aminohydrolase (decyclizing) | 1-Pyrroline-4-hydroxy-2-carboxylate + H2O + H+ <-> 2,5-Dioxopentanoate + Ammonium | cytosol | 3.5.4.22 | BCERE0017_RS12840 or BCERE0017_RS18925 | -
Proline dehydrogenase (trans-4-Hydroxy-L-proline) | trans-4-hydroxy-L-proline + FAD <-> L-1-Pyrroline-3-hydroxy-5-carboxylate + FADH2 + H+ | cytosol | 1.5.99.8 | BCERE0017_RS23280 | -
L-ProlineNAD+ 5-Oxidoreductase | NAD+ + L-proline -> 1-Pyrroline-5-carboxylate + 2 H+ + NADH | cytosol | 1.5.1.2, 1.5.99.8 | BCERE0017_RS19465 or BCERE0017_RS28740 or WP_001041296.1 or WP_001041315.1 or proC or BCERE0017_RS00930 or WP_000027277.1 or BCERE0017_RS14025 | -
Proline Dehydrogenase | FAD + L-proline -> 1-Pyrroline-5-carboxylate + FADH2 + H+ | cytosol | 1.5.-.-, 1.5.99.8 | BCERE0017_RS23280 | -
proline racemase | L-proline <-> D-proline | cytosol | 5.1.1.4 | (WP_000868664.1 or WP_001025531.1) or BCERE0017_RS12830 | -
ornithine transaminase | 2-Oxoglutarate + Ornithine -> L-Glutamate 5-semialdehyde + L-glutamate | cytosol | 2.6.1.13 | rocD or BCERE0017_RS05075 | -
Adenosylmethionine Decarboxylase | S-Adenosyl-L-methionine + H+ -> S-Adenosylmethioninamine + CO2 | cytosol | 4.1.1.50 | BCERE0017_RS25110 or BCERE0017_RS22035 | -
allophanate hydrolase | Allophanate + H2O + 3 H+ -> 2 CO2 + 2 Ammonium | cytosol | 3.5.1.54 | BCERE0017_RS14110 and BCERE0017_RS14105 | -
amidase | 4-Guanidinobutanamide + H2O -> 4-Guanidinobutanoate + Ammonium | cytosol | 3.5.1.4 | BCERE0017_RS19305 | -
amidase | H2O + 2-Phenylacetamide -> Ammonium + phenylacetate | cytosol | 3.5.1.4 | BCERE0017_RS19305 | -
amidase | Acetamide + H2O -> Acetate + Ammonium | cytosol | 3.5.1.4 | BCERE0017_RS19305 | -
amidase | Acrylamide + H2O -> acrylate + Ammonium | cytosol | 3.5.1.4 | BCERE0017_RS19305 | -
Arginine deiminase | L-arginine + H2O -> L-citrulline + Ammonium | cytosol | 3.5.3.6 | (BCERE0017_RS01765 or arcA) or (arcA or BCERE0017_RS01765) | -
arginine decarboxylase | L-arginine + H+ -> agmatinium(2+) + CO2 | cytosol | 4.1.1.19 | WP_000084877.1 or WP_001072283.1 or BCERE0017_RS18575 | -
Agmantine deiminase | agmatinium(2+) + H2O -> N-Carbamoylputrescine + Ammonium | cytosol | 3.5.3.12 | WP_001169635.1 or WP_000758193.1 or WP_001244196.1 | -
agmatinase | agmatinium(2+) + H2O -> Putrescine + Urea | cytosol | 3.5.3.11 | BCERE0017_RS25890 or speB | -
Spermidine:putrescine 4-aminobutyltransferase | Putrescine + Spermidine <-> trimethylenediaminium + Homospermidine | cytosol | - | (WP_000103906.1 or BCERE0017_RS20050) or WP_000504770.1 | -
Putrescine:putrescine 4-aminobutyltransferase (ammonia-forming) | 2 Putrescine <-> Homospermidine + Ammonium | cytosol | - | WP_000103906.1 or BCERE0017_RS20050 | -
Putrescine Transaminase | 2-Oxoglutarate + Putrescine -> 4-Aminobutanal + L-glutamate | cytosol | 2.6.1.29 | WP_000537093.1 or BCERE0017_RS05950 | -
Carbamate kinase | ATP + CO2 + Ammonium <-> ADP + Carbamoyl phosphate + 2 H+ | cytosol | 2.7.2.2 | BCERE0017_RS01780 or WP_000113957.1 | -
N-acetylornithine carbamoyltransferase | N(2)-acetyl-L-ornithine + Carbamoyl phosphate -> N-Acetyl-L-citrulline + phosphate | cytosol | 2.1.3.9 | BCERE0017_RS16985 or BCERE0017_RS15160 or WP_000193007.1 or WP_000019759.1 | -
Creatinine iminohydrolase | creatinine + H2O + H+ <-> N-Methylhydantoin + Ammonium | cytosol | - | BCERE0017_RS18915 | -
L-Erythro-4-Hydroxyglutamate:2-Oxoglutarate Aminotransferase | 2-Oxoglutarate + erythro-4-hydroxy-L-glutamate(1-) -> 4-hydroxy-2-oxoglutarate(2-) + L-glutamate | cytosol | 2.6.1.1 | BCERE0017_RS14245 or BCERE0017_RS17505 or BCERE0017_RS07075 or BCERE0017_RS09065 or WP_000761566.1 | -
gamma-glutamyl-gamma aminobutyric acid dehydrogenase | gamma-glutamyl-gamma-butyraldehyde + H2O + NADP+ <-> gamma-glutamyl-gamma aminobutyric acid + 2 H+ + NADPH | cytosol | 1.2.1.- | asd or BCERE0017_RS17735 or BCERE0017_RS10970 or WP_000039424.1 | -
gamma-glutamyl-gamma-aminobutyric acid hydrolase | gamma-glutamyl-gamma aminobutyric acid + H2O -> 4-Aminobutanoate + L-glutamate | cytosol | 3.5.1.94 | WP_002093171.1 | -
Gamma-glutamyl-gamma aminobutyric acid dehydrogenase, NAD | gamma-glutamyl-gamma-butyraldehyde + H2O + NAD+ <-> gamma-glutamyl-gamma aminobutyric acid + 2 H+ + NADH | cytosol | 1.2.1.- | WP_000039424.1 or asd or BCERE0017_RS17735 or BCERE0017_RS10970 | -
Glutathionylspermidine synthetase | ATP + Reduced glutathione + Spermidine -> ADP + Glutathionylspermidine + H+ + phosphate | cytosol | 6.3.1.8 | WP_000084944.1 or WP_000287861.1 | -
S-Adenosyl-L-methionine:[myelin-basic-protein]-arginine N-omega methyltransferase | S-Adenosyl-L-methionine + [Myeline basic protein] L-arginine <-> S-Adenosyl-L-homocysteine + H+ + [Myeline basic protein] N(omega)-methyl-L-arginine | cytosol | - | WP_000649701.1 | -
methylthioadenosine nucleosidase | 5-Methylthioadenosine + H2O -> 5-Methylthio-D-ribose + Adenine | cytosol | 3.2.2.16 | (BCERE0017_RS12660 or WP_000742445.1 or BCERE0017_RS11795 or BCERE0017_RS20630 or BCERE0017_RS08025) and (BCERE0017_RS12660 or WP_000859278.1 or BCERE0017_RS11795 or mtnN or BCERE0017_RS20630 or BCERE0017_RS08025) | -
5-methylthioribose kinase | 5-Methylthio-D-ribose + ATP -> 5-Methylthio-5-deoxy-D-ribose 1-phosphate + ADP + H+ | cytosol | 2.7.1.100 | (BCERE0017_RS01635 or BCERE0017_RS19310) or (WP_000033272.1 or WP_000542698.1) | -
5-Methylthioribose-1-Phosphate Isomerase | 5-Methylthio-5-deoxy-D-ribose 1-phosphate <-> 5-Methylthio-5-deoxy-D-ribulose 1-phosphate | cytosol | 5.3.1.23 | BCERE0017_RS01640 or BCERE0017_RS19315 | -
5-Methylthio-5-Deoxy-D-Ribulose 1-Phosphate Dehydratase | 5-Methylthio-5-deoxy-D-ribulose 1-phosphate -> 2,3-diketo-5-methylthio-1-phosphopentane + H2O | cytosol | 4.2.1.109 | BCERE0017_RS19285 or I0K03_RS19700 | -
Nitric Oxide Synthase (Intermediate Forming) | L-arginine + H+ + NADPH + O2 -> H2O + NADP+ + N-(omega)-Hydroxyarginine | cytosol | 1.14.13.39 | I0K03_RS26475 or BCERE0017_RS25515 | -
N-(omega)-Hydroxyarginine,NADPH:oxygen oxidoreductase (nitric-oxide-forming) | NADPH + 2 N-(omega)-Hydroxyarginine + 2 O2 -> 2 L-citrulline + 2 H2O + H+ + NADP+ + 2 Nitric oxide | cytosol | 1.14.13.165 | I0K03_RS26475 or BCERE0017_RS25515 | -
Succinylarginine dihydrolase | 2 H2O + 2 H+ + N2-Succinyl-L-arginine -> CO2 + 2 Ammonium + N2-Succinyl-L-ornithine | cytosol | 2.6.1.69 | BCERE0017_RS01765 or arcA | -
Spermidine acetyltransferase | Acetyl-CoA + Spermidine -> N(1)-acetylspermidinium(2+) + CoA + H+ | cytosol | 2.3.1.57 | speG or BCERE0017_RS24530 | -
Spermidine acetyltransferase (N8) | Acetyl-CoA + Spermidine -> CoA + H+ + N(8)-acetylspermidinium(2+) | cytosol | 2.3.1.57, 2.6.1.29 | BCERE0017_RS24530 or speG | -